A KEGG organism pathway
Organism: Pseudomonas asgharzadehiana (Prokaryotes > Bacteria > other Gammaproteobacteria > Pseudomonas)
Derived from the reference map by orthology, which does not show that the pathway is active here.

Reaction sequence 1 (genes listed for only part of it)
(1) CO2 + D-Ribulose 1,5-bisphosphate => 3-Phospho-D-glycerate. Reaction R00024. No gene is listed for this step.
(2) 3-Phospho-D-glycerate => 3-Phospho-D-glyceroyl phosphate. ATP + 3-Phospho-D-glycerate <=> ADP + 3-Phospho-D-glyceroyl phosphate (R01512, EC 2.7.2.3). Catalysed by phosphoglycerate kinase: KSS96_26660.
(3) 3-Phospho-D-glyceroyl phosphate => D-Glyceraldehyde 3-phosphate. D-Glyceraldehyde 3-phosphate + Orthophosphate + NAD+ <=> 3-Phospho-D-glyceroyl phosphate + NADH + H+ (R01061, EC 1.2.1.12). Catalysed by glyceraldehyde 3-phosphate dehydrogenase (phosphorylating): gap (KSS96_23080), KSS96_08460.
(4) D-Glyceraldehyde 3-phosphate <=> Glycerone phosphate (R01015, EC 5.3.1.1). Catalysed by triosephosphate isomerase (TIM): tpiA (KSS96_24380).
(5) D-Glyceraldehyde 3-phosphate + Glycerone phosphate => D-Fructose 1,6-bisphosphate. D-Fructose 1,6-bisphosphate <=> Glycerone phosphate + D-Glyceraldehyde 3-phosphate (R01068, EC 4.1.2.13). Catalysed by fructose-bisphosphate aldolase, class II: fba (KSS96_26645).
(6) D-Fructose 1,6-bisphosphate => D-Fructose 6-phosphate. D-Fructose 1,6-bisphosphate + H2O <=> D-Fructose 6-phosphate + Orthophosphate (R00762, EC 3.1.3.11). Catalysed by fructose-1,6-bisphosphatase I: KSS96_02695.
(7) D-Fructose 6-phosphate + D-Glyceraldehyde 3-phosphate <=> D-Erythrose 4-phosphate + D-Xylulose 5-phosphate (R01067, EC 2.2.1.1). Catalysed by transketolase: KSS96_17275, KSS96_17280, tkt (KSS96_26670), tkt (KSS96_13165).
(8) D-Erythrose 4-phosphate + Glycerone phosphate => Sedoheptulose 1,7-bisphosphate. Sedoheptulose 1,7-bisphosphate <=> Glycerone phosphate + D-Erythrose 4-phosphate (R01829, EC 4.1.2.13). Catalysed by fructose-bisphosphate aldolase, class II: fba.
(9) From the product of step 7: D-Erythrose 4-phosphate + D-Fructose 6-phosphate => Sedoheptulose 7-phosphate + D-Glyceraldehyde 3-phosphate. Sedoheptulose 7-phosphate + D-Glyceraldehyde 3-phosphate <=> D-Erythrose 4-phosphate + D-Fructose 6-phosphate (R08575, EC 2.2.1.2). Catalysed by transaldolase: tal (KSS96_17315), tal (KSS96_08555), KSS96_10175.
(10) From the product of step 8: Sedoheptulose 1,7-bisphosphate => Sedoheptulose 7-phosphate. Reaction R01845. No gene is listed for this step.
(11) Sedoheptulose 7-phosphate + D-Glyceraldehyde 3-phosphate <=> D-Ribose 5-phosphate + D-Xylulose 5-phosphate (R01641, EC 2.2.1.1). Catalysed by transketolase: KSS96_17275, KSS96_17280, tkt.
(12) D-Ribose 5-phosphate <=> D-Ribulose 5-phosphate (R01056, EC 5.3.1.6). Catalysed by ribose 5-phosphate isomerase A: rpiA (KSS96_27235); ribose 5-phosphate isomerase B: rpiB (KSS96_13235).
(13) From the product of step 11: D-Xylulose 5-phosphate => D-Ribulose 5-phosphate. D-Ribulose 5-phosphate <=> D-Xylulose 5-phosphate (R01529, EC 5.1.3.1). Catalysed by ribulose-phosphate 3-epimerase: rpe (KSS96_26010).
(14) D-Ribulose 5-phosphate => D-Ribulose 1,5-bisphosphate. Reaction R01523. No gene is listed for this step.

Reaction sequence 2 (genes listed for only part of it)
(1) Phosphoenolpyruvate => Oxaloacetate. Orthophosphate + Oxaloacetate <=> H2O + Phosphoenolpyruvate + CO2 (R00345, EC 4.1.1.31). Catalysed by phosphoenolpyruvate carboxylase: ppc (KSS96_07005).
(2) Oxaloacetate <=> L-Aspartate. Reaction R00355. No gene is listed for this step.
(3) L-Aspartate <=> Oxaloacetate. Reaction R00355. No gene is listed for this step.
(4) Oxaloacetate => Phosphoenolpyruvate. ATP + Oxaloacetate <=> ADP + Phosphoenolpyruvate + CO2 (R00341, EC 4.1.1.49). Catalysed by phosphoenolpyruvate carboxykinase (ATP): KSS96_02070.

Further reactions
  (S)-Malate <=> Pyruvate + CO2. (S)-Malate + NADP+ <=> Pyruvate + CO2 + NADPH + H+ (R00216, EC 1.1.1.40). Catalysed by malate dehydrogenase (oxaloacetate-decarboxylating)(NADP+): KSS96_02980.

This pathway is Carbon fixation in photosynthetic organisms - Pseudomonas asgharzadehiana.
KEGG pathway pasg00710
Class: Metabolism > Energy metabolism
